Cell cycle organisation > organelle division > mitochondrion and peroxisome division > PEX11-repression factor (FHA3)
Triticum aestivum, MapMan bin assignment (PLAZA 5.0)

Identifier: 13.6.2.6
Parent bin: Cell cycle organisation > organelle division > mitochondrion and peroxisome division

Genes assigned to this bin (8):
- LOC123060964 (ABC transporter F family member 4)
- LOC123069559 (ABC transporter F family member 4)
- TraesCS3A03G0415800
- TraesCS3D03G0390500
- TraesCS3D03G0390900
- TraesCS7A03G0594000
- TraesCS7B03G0420300
- TraesCS7D03G0584500
